One subsystem of 2763656.3 (emmamglass/ProbioticsAndWomensHealth), a genome-scale metabolic model of Guopingia tenuis: 3 reactions and 3 genes.
The model file names no subsystems; reactions are grouped by the subsystem or pathway that their identifiers have in BiGG, VMH, KEGG or MetaCyc, so a group may be only a fragment of its pathway.
Identifiers like btrh:F543_17070 are KEGG genes, often of other species, which seem to stand in for this genome's matching genes.

reaction | equation | compartment | EC | gene rule | PMID
Endotoxin Synthesis (myristoyl transferase) | kdo2-lipid a + ACP <=> Lauroyl-KDO2-lipid IV(A) + Myristoyl-ACP | cytosol | 2.3.1.- | btrh:F543_17070 | -
3-Deoxy-Manno-Octulosonate-8-Phosphatase | 3-Deoxy-D-manno-octulosonate8-phosphate + H2O => KDO + Phosphate | cytosol | 3.1.3.45 | bfi:CIY_03550 | -
Udp-2,3-Bis(3-Hydroxytetradecanoyl)Glucosamine:2,3-Bis-(3-Hydroxytetradecanoyl)-Alpha-D-Glucosaminyl-1-Phosphate 2,3-Bis(3-Hydroxytetradecanoyl)-Glucosaminyltransferase | UDP-2,3-bis(3-hydroxytetradecanoyl)glucosamine + Lipid X <=> Lipid A disaccharide + UDP | cytosol | 2.4.1.182 | bacc:BRDCF_p905 | -

Genes: btrh:F543_17070, bfi:CIY_03550, bacc:BRDCF_p905

Subsystem: Lipopolysaccharide biosynthesis